Organism: Desemzia incerta. Proteins placed by automatic annotation (unreviewed entries).

Sub-pathway: 4-methyl-5-(2-phosphoethyl)-thiazole from 5-(2-hydroxyethyl)-4-methylthiazole
Step 1 of 1: hydroxyethylthiazole kinase (EC 2.7.1.50). Genes: thiM (SAMN04488506_1424, A0A1I5XJI0)
  5-(2-hydroxyethyl)-4-methylthiazole + ATP = 4-methyl-5-(2-phosphooxyethyl)-thiazole + ADP + H(+) [RHEA:24212]

Sub-pathway: thiamine phosphate from 4-amino-2-methyl-5-diphosphomethylpyrimidine and 4-methyl-5-(2-phosphoethyl)-thiazole
Step 1 of 1: thiamine phosphate synthase (EC 2.5.1.3). Genes: thiE (SAMN04488506_1426, A0A1I5XJQ0)
  2-[(2R,5Z)-2-carboxy-4-methylthiazol-5(2H)-ylidene]ethyl phosphate + 4-amino-2-methyl-5-(diphosphooxymethyl)pyrimidine + 2 H(+) = thiamine phosphate + CO2 + diphosphate [RHEA:47844]
  2-(2-carboxy-4-methylthiazol-5-yl)ethyl phosphate + 4-amino-2-methyl-5-(diphosphooxymethyl)pyrimidine + 2 H(+) = thiamine phosphate + CO2 + diphosphate [RHEA:47848]
  4-methyl-5-(2-phosphooxyethyl)-thiazole + 4-amino-2-methyl-5-(diphosphooxymethyl)pyrimidine + H(+) = thiamine phosphate + diphosphate [RHEA:22328]

Not placed at a step:
Member: tRNA uracil 4-sulfurtransferase (EC 2.8.1.4). Genes: thiI (SAMN04488506_0586, A0A1I5VTS2)
  [ThiI sulfur-carrier protein]-S-sulfanyl-L-cysteine + a uridine in tRNA + 2 reduced [2Fe-2S]-[ferredoxin] + ATP + H(+) = [ThiI sulfur-carrier protein]-L-cysteine + a 4-thiouridine in tRNA + 2 oxidized [2Fe-2S]-[ferredoxin] + AMP + diphosphate [RHEA:24176]
  [ThiS sulfur-carrier protein]-C-terminal Gly-Gly-AMP + S-sulfanyl-L-cysteinyl-[cysteine desulfurase] + AH2 = [ThiS sulfur-carrier protein]-C-terminal-Gly-aminoethanethioate + L-cysteinyl-[cysteine desulfurase] + A + AMP + 2 H(+) [RHEA:43340]

Pathway: thiamine diphosphate biosynthesis (cofactor biosynthesis) in Desemzia incerta.
